Organism: Halomonas urmiana. Proteins placed by automatic annotation (unreviewed entries).

Sub-pathway: isocitrate from oxaloacetate
Step 1 of 2: citrate synthase (unknown stereospecificity) (EC 2.3.3.16); citrate (Si)-synthase (EC 2.3.3.1). Genes: gltA (FEI13_06660, A0A5R8MIU1)
  oxaloacetate + acetyl-CoA + H2O = citrate + CoA + H(+) [RHEA:16845]
Step 1 of 2: citrate synthase (unknown stereospecificity) (EC 2.3.3.16); citrate (Si)-synthase (EC 2.3.3.1); 2-methylcitrate synthase (EC 2.3.3.5). Genes: prpC (FEI13_18120, A0A5R8M7B2)
  oxaloacetate + acetyl-CoA + H2O = citrate + CoA + H(+) [RHEA:16845]
  propanoyl-CoA + oxaloacetate + H2O = (2S,3S)-2-methylcitrate + CoA + H(+) [RHEA:23780]
Step 2 of 2: aconitate hydratase (EC 4.2.1.3); 2-methylisocitrate dehydratase (EC 4.2.1.99). Genes: acnA (FEI13_10175, A0A5R8MGE0), acnB (FEI13_03730, A0A5R8ML72)
  citrate = D-threo-isocitrate [RHEA:10336]
  (2S,3R)-3-hydroxybutane-1,2,3-tricarboxylate = 2-methyl-cis-aconitate + H2O [RHEA:17941]

Sub-pathway: succinate from succinyl-CoA (ligase route)
Step 1 of 1: succinate--CoA ligase (ADP-forming) (EC 6.2.1.5); succinate--CoA ligase (GDP-forming) (EC 6.2.1.4). Genes: sucC (FEI13_06620, A0A5R8MIV5), sucD (FEI13_06615, A0A5R8MJ02)
  succinate + ATP + CoA = succinyl-CoA + ADP + phosphate [RHEA:17661]
  GTP + succinate + CoA = succinyl-CoA + GDP + phosphate [RHEA:22120]

Sub-pathway: fumarate from succinate (eukaryal route)
Step 1 of 1: succinate dehydrogenase (EC 1.3.5.1). Genes: FEI13_06645 (A0A5R8MLB7)
  a quinone + succinate = fumarate + a quinol [RHEA:40523]

Sub-pathway: (S)-malate from fumarate
Step 1 of 1: fumarate hydratase (EC 4.2.1.2). Genes: fumC (FEI13_16585, A0A5R8M9H0)
  (S)-malate = fumarate + H2O [RHEA:12460]

Not placed at a step:
Other members. Genes: sdhD (FEI13_06650, A0A5R8MIW6)

Pathway: tricarboxylic acid cycle (carbohydrate metabolism) in Halomonas urmiana.
